Organism: Apibacter adventoris. Proteins placed by automatic annotation (unreviewed entries).

Sub-pathway: glutaryl-CoA from L-lysine
Step 6 of 6: dihydrolipoyllysine-residue succinyltransferase (EC 2.3.1.61). Genes: C4S77_04875 (A0A2S8AEF0)
  N(6)-[(R)-dihydrolipoyl]-L-lysyl-[protein] + succinyl-CoA = N(6)-[(R)-S(8)-succinyldihydrolipoyl]-L-lysyl-[protein] + CoA [RHEA:15213]

Pathway: L-lysine degradation via saccharopine pathway (amino-acid degradation) in Apibacter adventoris.
